RNA processing > RNA modification > N6-threonylcarbamoylation > threonylcarbamoyl-AMP synthase (SUA5)
Lonicera japonica, MapMan bin assignment (PLAZA 5.0)

Identifier: 16.5.2.1
Parent bin: RNA processing > RNA modification > N6-threonylcarbamoylation

Genes assigned to this bin (2):
- Lj1A191G19
- Lju41C52G13
